pyruvate fermentation to ethanol II

Organism: Solanum lycopersicum
Source: LycoCyc Gramene table (computationally predicted pathway/genome database)

Identifier: PWY-5486
Synonyms: pyruvic acid fermentation to ethanol II
Pathway class: Pyruvate Fermentation to Ethanol
Linked pathways: pyruvate -> chitin deacetylation
Evidence in the reference record: computational

Summary (from the reference record of this pathway):
Plants need to be able to survive under low oxygen conditions, for example, during flooding. In order to be able to maintain glycolysis under these conditions, they need to regenerate NAD+ through fermentation. There is evidence for the presence of the two enzymes required for the conversion of pyruvate to ethanol via an acetaldehyde intermediate in Arabidopsis [PMID 12857811]. In general, this is a common natural pathway that is also used for the generation of alcoholic beverages and breads. The enzyme pyruvate decarboxylase (PDC) catalyzes the key step of this pathway. This enzyme is common in higher plants and fungi, but is rare in prokaryotes, and completely absent in animals[PMID 9655927]. The only prokaryotes in which PDC activity has been confirmed (as of 2007) are Zymomonas mobilis, Sarcina ventriculi, Clostridium botulinum, Acetobacter species and Erwinia amylovora. While the pathway in mostly known for its occurence in yeast, it is also common in higher plants upon conditions of oxygen deprivation caused by flooding (see sucrose degradation II (sucrose synthase)). General Background This pathway describes a fermentation of pyruvate to ethanol, a common natural pathway that is also used for the generation of alcoholic beverages and breads. The enzyme ENZRXN-12106 (PDC) catalyzes the key step of this pathway. This enzyme is common in higher plants and fungi, but is rare in prokaryotes, and completely absent in animals [PMID 9655927]. The only prokaryotes in which PDC activity has been confirmed (as of 2007) are Zymomonas mobilis, Clostridium ventriculi, Clostridium botulinum, Acetobacter species and Erwinia amylovora. While the pathway in mostly known for its occurence in yeast, it is also common in higher plants upon conditions of oxygen deprivation caused by flooding (see sucrose degradation II (sucrose synthase)).

Reactions in order:
1. H+ + pyruvate => acetaldehyde + CO2 (EC 4.1.1.1; RXN-6161)
   enzyme: pyruvate decarboxylase, encoded by SGN-U569271, SGN-U575468, SGN-U569270, SGN-U594422, SGN-U571065, SGN-U569272, SGN-U575469
2. acetaldehyde + NADH + H+ <=> ethanol + NAD+ (EC 1.1.1.1; ALCOHOL-DEHYDROG-RXN)
   enzyme: alcohol dehydrogenase, encoded by SGN-U598052, SGN-U579191, SGN-U598467, SGN-U577316, SGN-U565494, SGN-U577949, SGN-U579420, SGN-U579632
   enzyme: Alcohol dehydrogenase-like 1, encoded by SGN-U565492, SGN-U587093
   enzyme: Alcohol dehydrogenase-like 7, encoded by SGN-U566237, SGN-U583326
   enzyme: Alcohol dehydrogenase-like 6, encoded by SGN-U583704
   enzyme: Alcohol dehydrogenase 1B, encoded by SGN-U573862
   enzyme: Alcohol dehydrogenase-like 3, encoded by SGN-U581713
   enzyme: Alcohol dehydrogenase-like 4, encoded by SGN-U581714

Genes (23): SGN-U569271, SGN-U575468, SGN-U569270, SGN-U594422, SGN-U571065, SGN-U569272, SGN-U575469, SGN-U598052, SGN-U579191, SGN-U565492, SGN-U598467, SGN-U566237, SGN-U583704, SGN-U573862, SGN-U581713, SGN-U581714, SGN-U577316, SGN-U565494, SGN-U577949, SGN-U579420, SGN-U587093, SGN-U579632, SGN-U583326
